A KEGG organism pathway
Organism: Pengzhenrongella phosphoraccumulans (Prokaryotes > Bacteria > Actinomycetota > Pengzhenrongella)
The steps and any description are KEGG's general ones. This genome's genes are matched to them by orthology.

Genes:
* arc (VTA80_18515): (GenBank) proteasome ATPase [K13527]
* prcA (VTA80_18535): (GenBank) proteasome subunit alpha [K03432; EC 3.4.25.1]
* prcB (VTA80_18530): (GenBank) proteasome subunit beta [K03433; EC 3.4.25.1]

This pathway is Proteasome - Pengzhenrongella phosphoraccumulans.
KEGG pathway pphp03050
Class: Genetic Information Processing > Folding, sorting and degradation
